FMN biosynthesis in Agrococcus casei LMG 22410

Class: Cofactor biosynthesis. Proteins placed by automatic annotation (unreviewed entries).

Sub-pathway: FMN from riboflavin (ATP route)
Step 1 of 1: riboflavin kinase (EC 2.7.1.26); FAD synthase (EC 2.7.7.2). Genes: CZ674_06960 (A0A1R4FW04)
  riboflavin + ATP = FMN + ADP + H(+) [RHEA:14357]
  FMN + ATP + H(+) = FAD + diphosphate [RHEA:17237]
